Organism: Pseudothauera hydrothermalis GD-2, genome GCF_003345255.1 (Betaproteobacteria); 3 of 8 orthologous groups of one pathway present.

- dxs, Deoxyxylulose-5-phosphate synthase (COG1154; EC 2.2.1.7): DIE29_RS10460 (WP_114649846.1, 620 aa)
- pdxA, 4-hydroxy-L-threonine phosphate dehydrogenase PdxA (COG1995; EC 1.1.1.262): DIE29_RS11775 (WP_114649984.1, 335 aa)
- pdxJ, Pyridoxine 5'-phosphate synthase PdxJ (COG0854; EC 2.6.99.2): DIE29_RS08755 (WP_102041465.1, 251 aa)
Not found in this genome: PdxB (COG1052), pdxK (COG2240), pdxH (COG0259), SNZ1 (COG0214), SNZ2 (COG0311)

Pathway or system: Pyridoxal phosphate biosynthesis.
